# Cytoskeleton organisation > microtubular network > Kinesin microtubule-based motor protein activities > motor protein (Kinesin-8)

Organism: Marchantia polymorpha
Source: MapMan bin assignment (MapMan store resource 538)

Genes assigned to this bin (2):
- mapoly0093s0013
- mapoly0026s0062

Identifier: 20.1.3.7
Parent bin: Cytoskeleton organisation > microtubular network > Kinesin microtubule-based motor protein activities
